# Oxidative phosphorylation - Hydrogenophaga crassostreae
KEGG pathway hyl00190
Organism: Hydrogenophaga crassostreae (Prokaryotes > Bacteria > Betaproteobacteria > Hydrogenophaga)
The steps and any description are KEGG's general ones. This genome's genes are matched to them by orthology.
Only part of this genome's gene assignments is listed here.
Class: Metabolism > Energy metabolism

[Reactions]
  Succinate + Quinone => Fumarate + Hydroquinone. Quinone + Succinate <=> Hydroquinone + Fumarate (R02164, EC 1.3.5.1). Catalysed by succinate dehydrogenase flavoprotein subunit: LPB072_16645; succinate dehydrogenase iron-sulfur subunit: LPB072_16650, LPB072_17905; succinate dehydrogenase cytochrome b subunit: LPB072_16635; succinate dehydrogenase membrane anchor subunit: LPB072_16640.
  Ubiquinone + NADH + H+ => Ubiquinol + NAD+. Ubiquinone + NADH + H+ + 4 H+ <=> Ubiquinol + NAD+ + 4 H+ (R11945, EC 7.1.1.2). Catalysed by NADH-quinone oxidoreductase subunit A: LPB072_17120; NADH-quinone oxidoreductase subunit B: LPB072_17115; NADH-quinone oxidoreductase subunit C: LPB072_17110; NADH-quinone oxidoreductase subunit D: LPB072_17105; NADH-quinone oxidoreductase subunit E: LPB072_17100; NADH-quinone oxidoreductase subunit F: LPB072_17095; NADH-quinone oxidoreductase subunit G: LPB072_17090; NADH-quinone oxidoreductase subunit H: LPB072_17085; NADH-quinone oxidoreductase subunit I: LPB072_17080; NADH-quinone oxidoreductase subunit J: LPB072_17075; NADH-quinone oxidoreductase subunit K: LPB072_17070; NADH-quinone oxidoreductase subunit L: LPB072_17065; NADH-quinone oxidoreductase subunit M: LPB072_17060; NADH-quinone oxidoreductase subunit N: LPB072_17055.

[Other genes on the map]
  LPB072_13340: cytochrome-c oxidase, cbb3-type subunit I [K00404; EC 7.1.1.9]
  LPB072_13325: cytochrome-c oxidase, cbb3-type subunit III [K00406]
  LPB072_13330: cbb3-type cytochrome C oxidase subunit 3 [K00407]
  LPB072_04905: ubiquinol-cytochrome c reductase iron-sulfur subunit [K00411; EC 7.1.1.8]
  LPB072_04910: cytochrome b [K00412]
  LPB072_04915: cytochrome c1 [K00413]
  LPB072_12805: RNA degradosome polyphosphate kinase [K00937; EC 2.7.4.1]
  LPB072_09920: inorganic pyrophosphatase [K01507; EC 3.6.1.1]
  LPB072_03305: F0F1 ATP synthase subunit alpha [K02111; EC 7.1.2.2, 7.2.2.1]
  LPB072_21245: F0F1 ATP synthase subunit alpha [K02111; EC 7.1.2.2, 7.2.2.1]
  LPB072_03315: F0F1 ATP synthase subunit beta [K02112; EC 7.1.2.2, 7.2.2.1]
  LPB072_21210: F0F1 ATP synthase subunit beta [K02112; EC 7.1.2.2, 7.2.2.1]
  LPB072_03310: F0F1 ATP synthase subunit gamma [K02115]
  LPB072_19065: protoheme IX farnesyltransferase [K02257; EC 2.5.1.141]
  LPB072_19100: cytochrome c oxidase assembly protein [K02258]
  LPB072_19105: cytochrome c oxidase subunit I [K02274; EC 7.1.1.9]
  LPB072_19110: cytochrome c oxidase subunit II [K02275; EC 7.1.1.9]
  LPB072_19090: cytochrome c oxidase subunit 3 [K02276; EC 7.1.1.9]
  LPB072_13385: cytochrome C' [K08738]
  LPB072_13720: hypothetical protein [K08738]
  LPB072_17245: cytochrome C [K08738]
  LPB072_18270: cytochrome C [K08738]
  LPB072_10285: polyphosphate kinase 2 [K22468; EC 2.7.4.34]
  LPB072_15925: polyphosphate kinase 2 [K22468; EC 2.7.4.34]

[Modules complete in this genome]
  NADH:quinone oxidoreductase, prokaryotes (M00144)
  Succinate dehydrogenase, prokaryotes (M00149)
  Cytochrome bc1 complex respiratory unit (M00151)
  Cytochrome c oxidase, prokaryotes (M00155)
  F-type ATPase, prokaryotes and chloroplasts (M00157)
